AGORA2 Kallipyga massiliensis ph2: Glyoxylate and dicarboxylate metabolism
Organism: Kallipyga massiliensis ph2
4 reactions and 5 genes.
Reactions are grouped by the subsystem they have in other AGORA2 strains.

1. Phosphoglycolate Phosphatase, EC 3.1.3.18
   2-phosphonatoglycolate(3-) + Water => glycolate + hydrogenphosphate  (cytoplasm)
   Genes: g.206992.CDS.329 or g.206992.CDS.508

2. tartronate semialdehyde reductase irreversible
   2-Hydroxy-3-oxopropanoate + proton + Nicotinamide adenine dinucleotide - reduced => D-glycerate + Nicotinamide adenine dinucleotide  (cytoplasm)
   Genes: g.206992.CDS.520 or g.206992.CDS.520

3. Glycerate Kinase, EC 2.7.1.165, 2.7.1.31
   ATP + D-glycerate => D-Glycerate 2-phosphate + ADP + proton  (cytoplasm)
   Genes: g.206992.CDS.500 or g.206992.CDS.506

4. tartronate semialdehyde reductase, NADP, EC 1.1.1.60
   2-Hydroxy-3-oxopropanoate + proton + Nicotinamide adenine dinucleotide phosphate - reduced <=> D-glycerate + Nicotinamide adenine dinucleotide phosphate  (cytoplasm)
   Genes: g.206992.CDS.520 or g.206992.CDS.520